Cellular respiration > oxidative phosphorylation > NADH dehydrogenase complex > non-core modules > beta subcomplex
Oryza sativa ssp. japonica, MapMan bin assignment (PLAZA 5.0)

Identifier: 2.4.1.4.2
Parent bin: Cellular respiration > oxidative phosphorylation > NADH dehydrogenase complex > non-core modules
Child terms with annotated genes: Cellular respiration > oxidative phosphorylation > NADH dehydrogenase complex > non-core modules > beta subcomplex > component NDUFB1 (1); Cellular respiration > oxidative phosphorylation > NADH dehydrogenase complex > non-core modules > beta subcomplex > component NDUFB2 (2); Cellular respiration > oxidative phosphorylation > NADH dehydrogenase complex > non-core modules > beta subcomplex > component NDUFB3 (2); Cellular respiration > oxidative phosphorylation > NADH dehydrogenase complex > non-core modules > beta subcomplex > component NDUFB4 (2); Cellular respiration > oxidative phosphorylation > NADH dehydrogenase complex > non-core modules > beta subcomplex > component NDUFB7 (1); Cellular respiration > oxidative phosphorylation > NADH dehydrogenase complex > non-core modules > beta subcomplex > component NDUFB8 (1); Cellular respiration > oxidative phosphorylation > NADH dehydrogenase complex > non-core modules > beta subcomplex > component NDUFB9 (1); Cellular respiration > oxidative phosphorylation > NADH dehydrogenase complex > non-core modules > beta subcomplex > component NDUFB10 (1); Cellular respiration > oxidative phosphorylation > NADH dehydrogenase complex > non-core modules > beta subcomplex > component NDUFB11 (2)

Cellular respiration > oxidative phosphorylation > NADH dehydrogenase complex > non-core modules > beta subcomplex > component NDUFB1 (1):
LOC4345641

Cellular respiration > oxidative phosphorylation > NADH dehydrogenase complex > non-core modules > beta subcomplex > component NDUFB2 (2):
- LOC112939240 (NADH dehydrogenase [ubiquinone] 1 beta subcomplex subunit 2)
- LOC4337663 (NADH dehydrogenase [ubiquinone] 1 beta subcomplex subunit 2)

Cellular respiration > oxidative phosphorylation > NADH dehydrogenase complex > non-core modules > beta subcomplex > component NDUFB3 (2):
- LOC9271539 (NADH dehydrogenase [ubiquinone] 1 beta subcomplex subunit 3-B)
- Os07g0175750

Cellular respiration > oxidative phosphorylation > NADH dehydrogenase complex > non-core modules > beta subcomplex > component NDUFB4 (2):
LOC4324435, LOC4324629

Cellular respiration > oxidative phosphorylation > NADH dehydrogenase complex > non-core modules > beta subcomplex > component NDUFB7 (1):
LOC4331499

Cellular respiration > oxidative phosphorylation > NADH dehydrogenase complex > non-core modules > beta subcomplex > component NDUFB8 (1):
LOC4349322

Cellular respiration > oxidative phosphorylation > NADH dehydrogenase complex > non-core modules > beta subcomplex > component NDUFB9 (1):
LOC4342058

Cellular respiration > oxidative phosphorylation > NADH dehydrogenase complex > non-core modules > beta subcomplex > component NDUFB10 (1):
- LOC4349491 (NADH dehydrogenase [ubiquinone] 1 beta subcomplex subunit 10-B)

Cellular respiration > oxidative phosphorylation > NADH dehydrogenase complex > non-core modules > beta subcomplex > component NDUFB11 (2):
- LOC4347427 (uncharacterized LOC4347427)
- LOC9272419 (uncharacterized LOC9272419)
